Monobactam biosynthesis in Bipolaris sorokiniana
Subsystem of Bipolaris sorokiniana Step 82 post secure gene annotations (JorgeAEP/JorgeEspejel_MasterThesis), a genome-scale metabolic model of Bipolaris sorokiniana. It holds 3 reactions and 4 genes.

reaction | equation | compartment | EC | gene rule | PMID
R00480: ATP:L-aspartate 4-phosphotransferase | ATP + L-Aspartate ⇌ ADP + 4-Phospho-L-aspartate | cytosol | 2.7.2.4 | COCSADRAFT_163369 or COCSADRAFT_34622 | -
R00529: ATP:sulfate adenylyltransferase | ATP + Sulfate ⇌ Diphosphate + Adenylyl sulfate | cytosol | 2.7.7.4 | COCSADRAFT_139224 | -
R10147: L-aspartate-4-semialdehyde hydro-lyase [adding pyruvate and cyclizing; (2S,4S)-4-hydroxy-2,3,4,5-tetrahydrodipicolinate-forming] | Pyruvate + L-Aspartate 4-semialdehyde ⇌ H2O + (2S,4S)-4-Hydroxy-2,3,4,5-tetrahydrodipicolinate | cytosol | 4.3.3.7 | COCSADRAFT_36266 | -

Genes: COCSADRAFT_163369, COCSADRAFT_34622, COCSADRAFT_139224, COCSADRAFT_36266